Chlorophyll a biosynthesis I

Organism: Aegilops umbellulata
Source: Plant Reactome R-AUM-1119412

Inferred computationally, by protein orthology, from the curated rice pathway; names of forms and residue numbers follow that pathway's proteins.

Part of: Cofactor biosyntheses

Steps:

Step 1: chlorophyllide a+phytyl-PP->chlorophyll a+diphosphate
chlorophyllide a + phytyl-PP -> chlorophyll a + PPi
Compartment: plastid stroma
Catalysed by: AeUmb.TA1851.r1.1UG0022000, chlorophyll synthetase activity (EC 2.5.1.62)
Where:
  phytyl-PP = (E)-3,7,11,15-tetramethylhexadec-2-en-1-yl diphosphate

Participating genes (1): AeUmb.TA1851.r1.1UG0022000